D-alanine biosynthesis in Paracidovorax valerianellae

Class: Amino-acid biosynthesis. Proteins placed by automatic annotation (unreviewed entries).

Sub-pathway: D-alanine from L-alanine
Step 1 of 1: alanine racemase (EC 5.1.1.1). Genes: SAMN05192589_109147 (A0A1G6XY73)
  L-alanine = D-alanine [RHEA:20249]
